Threonine biosynthesis in Pseudalgibacter alginicilyticus HZ22

Genome GCF_001310225.1 (Bacteroidota); 3 of 3 orthologous groups present.

- ThrB, Homoserine kinase (COG0083; EC 2.7.1.39): APS56_RS03580 (WP_054724843.1, 308 aa)
  L-homoserine + ATP = O-phospho-L-homoserine + ADP + H(+)
- SrkA, Homoserine kinase (COG2334; EC 2.7.1.39): APS56_RS12735 (WP_054728876.1, 360 aa), APS56_RS13680 (WP_054729396.1, 360 aa)
  L-homoserine + ATP = O-phospho-L-homoserine + ADP + H(+)
- ThrC, Threonine synthase (COG0498; EC 4.2.3.1): APS56_RS03585 (WP_054724845.1, 430 aa)
  O-phospho-L-homoserine + H2O = L-threonine + phosphate
